Lipoic acid metabolism in Muribaculaceae bacterium sp2 (metagenomic species pangenome msp_0653)
Subsystem of Gut microbiome atlas model msp_0653, a genome-scale metabolic model of Muribaculaceae bacterium sp2 (metagenomic species pangenome msp_0653). It holds 3 reactions.
The model file names no subsystems; reactions are grouped by the subsystem or pathway that their identifiers have in BiGG, VMH, KEGG or MetaCyc, so a group may be only a fragment of its pathway.

reaction | equation | compartment | EC | gene rule | PMID
rxn07584: ATP:lipoate adenylyltransferase | ATP + H+ + Lipoate ⇌ PPi + Lipoyl-AMP | cytosol | 2.7.7.63 | - | -
rxn07585 | Lipoyl-AMP + Apoprotein → AMP + H+ + Protein N6-(lipoyl)lysine | cytosol | 2.7.7.63 | - | -
rxn14033: protein N6-(octanoyl)lysine:sulfur sulfurtransferase | 2 S-Adenosyl-L-methionine + 2 S + Protein N6-(octanoyl)lysine → 2 L-Methionine + 2 5'-Deoxyadenosine + Protein N6-(lipoyl)lysine | cytosol | 2.8.1.8 | - | -